UDP-α-D-glucuronate biosynthesis (from myo-inositol)

Organism: Camellia sinensis
Source: TeaCyc enzyme list, placed on PMN pathways by enzyme name (computationally predicted pathway/genome database)

Identifier: PWY-4841
Synonyms: UDP-D-GlcA biosynthesis; UDP-D-glucuronic acid biosynthesis; inositol oxidation pathway
Pathway class: Cyclitol Degradation; UDP-sugar Biosynthesis
Linked pathways: UDP-α-D-glucuronate -> UDP-α-D-galacturonate biosynthesis I (from UDP-D-glucuronate) -> UDP-α-D-xylose biosynthesis
Evidence in the reference record: experimental
References: PMID 14976233, 15660207, 11554483, 5570433

Summary (from the reference record of this pathway):
General Background In plants, a large amount of the cell-wall biomass is derived from the precursor UDP-glucuronate (UDP-GlcA) through the complex interconversion of nucleotide sugars (for review see [PMID 15134748]). UDP-GlcA is converted to a number of other sugars including UDP-galacturonate, UDP-xylose and UDP-arabinose. UDP-GlcA is synthesized in plants via two independent routes. The more predominant route involves the direct oxidation of UDP-glucose by UDP-glucose dehydrogenase (see UDP-α-D-glucose + H2O + 2 NAD+ => UDP-α-D-glucuronate + 2 NADH + 3 H+). A second pathway (this pathway) however has been described in plants and relies on the oxygenation of myo-inositol. Free myo-inositol is synthesized from glucose-6-phosphate, phytate or acquired from exogenous sources. Key Notes on the Enzymes: Within the inositol oxygenase pathway, myo-inositol is converted into free GlcA by myo-inositol oxygenase (MIOX, EC 1.13.99.1). This enzyme is a key committing step in the pathway as it catalyzes the thermodynamically irreversible oxygenative cleavage of myo-inositol to GlcA. The second step of the pathway involves the conversion of GlcA into GlcA 1-phosphate. This reaction is catalyzed by a glucuronokinase in the presence of ATP and Mg2+. This catalytic activity has been reported in several plants (for example, Zea mays, Nicotiana tabacum, and Glycine max ). It was first characterized in more detail only in Phaseolus aureus and Lilium longifolium [PMID 192151, 13661996], but work on the latter enzyme eventually allowed for the identification of a full-length functional glucuronokinase in Arabidopsis thaliana [PMID 19951951]. The last step of the pathway is catalyzed by enzymes with UDP-glucuronate pyrophosphate activity. One enzyme partially purified from barley seedlings was shown to catalyze the conversion of GlcA 1-phosphate into UDP-GlcA [PMID 5570433]. The study of this enzyme suggested that the production of UDP-GlcA from myo-inositol might be the predominant route in young barley seedlings. A second enzyme isolated from pea sprouts was also shown to catalyze this reaction. Interestingly, this enzyme was able to convert a wide range of monosaccharides 1-phosphate to their activated UDP-sugar form. This enzyme was postulated to be involved in the formation of UDP-sugars at the end of salvage pathways in higher plants [PMID 15326166].

Steps:
1. dioxygen + myo-inositol => aldehydo-D-glucuronate + H+ + H2O (EC 1.13.99.1; MYO-INOSITOL-OXYGENASE-RXN)
   enzyme: myo-inositol oxygenase, encoded by CSS0008033, CSS0027783, CSS0030747, CSS0032632, CSS0015365, CSS0039235
2. D-glucopyranuronate + ATP => α-D-glucuronate 1-phosphate + ADP + H+ (EC 2.7.1.43; GLUCURONOKINASE-RXN)
   no enzyme is linked to this step in the database
3. H+ + α-D-glucuronate 1-phosphate + UTP <=> UDP-α-D-glucuronate + diphosphate (EC 2.7.7.44; 2.7.7.44-RXN)
   enzyme: glucuronate-1-phosphate uridylyltransferase, encoded by CSS0005980

Genes (7): CSS0008033, CSS0027783, CSS0030747, CSS0032632, CSS0015365, CSS0039235, CSS0005980
